EXOSC4: predicted functional interactions
Reactome functional interaction network. Organism: Homo sapiens.

- EXOSC4 has a predicted functional interaction (classifier score) with ATG16L1 (0.91), BOP1 (0.93), DIS3L (0.93), HNRNPD (0.88), HNRNPU (0.88), NOP2 (0.89), RPS16 (0.93), RRP1B (0.90), UPF1 (0.91), WDR18 (0.92), XRN2 (0.89).